Lysine biosynthesis - Natrinema zhouii
KEGG pathway nay00300
Organism: Natrinema zhouii (Prokaryotes > Archaea > Methanobacteriota > Natrinema)
Derived from the reference map by orthology, which does not show that the pathway is active here.
Class: Metabolism > Amino acid metabolism

Lysine biosynthesis, succinyl-DAP pathway, aspartate => lysine (module M00016, partly present):
1. L-Aspartate => 4-Phospho-L-aspartate. ATP + L-Aspartate <=> ADP + 4-Phospho-L-aspartate (R00480, EC 2.7.2.4). Catalysed by aspartate kinase: HYG81_10545.
2. 4-Phospho-L-aspartate => L-Aspartate 4-semialdehyde. L-Aspartate 4-semialdehyde + Orthophosphate + NADP+ <=> 4-Phospho-L-aspartate + NADPH + H+ (R02291, EC 1.2.1.11). Catalysed by aspartate-semialdehyde dehydrogenase: asd (HYG81_00275).
3. L-Aspartate 4-semialdehyde => (2S,4S)-4-Hydroxy-2,3,4,5-tetrahydrodipicolinate. L-Aspartate 4-semialdehyde + Pyruvate <=> (2S,4S)-4-Hydroxy-2,3,4,5-tetrahydrodipicolinate + H2O (R10147, EC 4.3.3.7). Catalysed by 4-hydroxy-tetrahydrodipicolinate synthase: HYG81_12540, dapA (HYG81_13125), HYG81_21095, HYG81_21100, HYG81_23080, HYG81_23165, HYG81_23625, HYG81_23775, HYG81_07290.
4. (2S,4S)-4-Hydroxy-2,3,4,5-tetrahydrodipicolinate => 2,3,4,5-Tetrahydrodipicolinate. 2,3,4,5-Tetrahydrodipicolinate + NAD+ + H2O <=> (2S,4S)-4-Hydroxy-2,3,4,5-tetrahydrodipicolinate + NADH + H+ (R04198, EC 1.17.1.8). Catalysed by 4-hydroxy-tetrahydrodipicolinate reductase: dapB (HYG81_13130). Alternatively: 2,3,4,5-Tetrahydrodipicolinate + NADP+ + H2O <=> (2S,4S)-4-Hydroxy-2,3,4,5-tetrahydrodipicolinate + NADPH + H+ (R04199, EC 1.17.1.8). Catalysed by 4-hydroxy-tetrahydrodipicolinate reductase: dapB.
5. 2,3,4,5-Tetrahydrodipicolinate => N-Succinyl-2-L-amino-6-oxoheptanedioate. Succinyl-CoA + 2,3,4,5-Tetrahydrodipicolinate + H2O <=> CoA + N-Succinyl-2-L-amino-6-oxoheptanedioate (R04365, EC 2.3.1.117). Catalysed by 2,3,4,5-tetrahydropyridine-2,6-dicarboxylate N-succinyltransferase: HYG81_13135.
6. N-Succinyl-2-L-amino-6-oxoheptanedioate <=> N-Succinyl-LL-2,6-diaminoheptanedioate. Reaction R04475. No gene is listed for this step.
7. N-Succinyl-LL-2,6-diaminoheptanedioate => LL-2,6-Diaminoheptanedioate. N-Succinyl-LL-2,6-diaminoheptanedioate + H2O <=> Succinate + LL-2,6-Diaminoheptanedioate (R02734, EC 3.5.1.18). Catalysed by succinyl-diaminopimelate desuccinylase: HYG81_25170, HYG81_13155.
8. LL-2,6-Diaminoheptanedioate <=> meso-2,6-Diaminoheptanedioate (R02735, EC 5.1.1.7). Catalysed by diaminopimelate epimerase: dapF (HYG81_13150).
9. meso-2,6-Diaminoheptanedioate => L-Lysine. meso-2,6-Diaminoheptanedioate <=> L-Lysine + CO2 (R00451, EC 4.1.1.20). Catalysed by diaminopimelate decarboxylase: lysA (HYG81_13145).

Lysine biosynthesis, mediated by LysW, 2-aminoadipate => lysine (module M00031, partly present):
1. L-2-Aminoadipate => LysW-gamma-L-alpha-aminoadipate. Reaction R09775. No gene is listed for this step.
2. LysW-gamma-L-alpha-aminoadipate => LysW-gamma-L-alpha-aminoadipyl 6-phosphate. LysW-gamma-L-alpha-aminoadipate + ATP <=> LysW-gamma-L-alpha-aminoadipyl 6-phosphate + ADP (R09776, EC 2.7.2.17). Catalysed by [amino group carrier protein]-L-2-aminoadipate/L-glutamate 6-kinase: HYG81_11430.
3. LysW-gamma-L-alpha-aminoadipyl 6-phosphate => LysW-gamma-L-alpha-aminoadipate 6-semialdehyde. LysW-gamma-L-alpha-aminoadipyl 6-phosphate + NADPH + H+ <=> LysW-gamma-L-alpha-aminoadipate 6-semialdehyde + NADP+ + Orthophosphate (R09777, EC 1.2.1.103). Catalysed by [amino group carrier protein]-6-phospho-L-2-aminoadipate/5-phospho-L-glutamate reductase: argC (HYG81_11425).
4. LysW-gamma-L-alpha-aminoadipate 6-semialdehyde => LysW-gamma-L-lysine. LysW-gamma-L-alpha-aminoadipate 6-semialdehyde + L-Glutamate <=> LysW-gamma-L-lysine + 2-Oxoglutarate (R09778, EC 2.6.1.118). Catalysed by [amino-group carrier protein]-gamma-(L-lysyl/L-ornithyl)-L-glutamate aminotransferase: HYG81_11435.
5. LysW-gamma-L-lysine => L-Lysine. LysW-gamma-L-lysine + H2O <=> L-Lysine + alpha-Aminoadipate carrier protein LysW (R09779, EC 3.5.1.130). Catalysed by [amino group carrier protein]-lysine/ornithine hydrolase: HYG81_11440.

Further reactions:
* L-Homoserine <=> L-Aspartate 4-semialdehyde. L-Homoserine + NAD+ <=> L-Aspartate 4-semialdehyde + NADH + H+ (R01773, EC 1.1.1.3). Catalysed by homoserine dehydrogenase: HYG81_07380.
* L-Homoserine <=> L-Aspartate 4-semialdehyde. L-Homoserine + NADP+ <=> L-Aspartate 4-semialdehyde + NADPH + H+ (R01775, EC 1.1.1.3). Catalysed by homoserine dehydrogenase: HYG81_07380.

Other genes on the map:
* lysW (HYG81_11415): lysine biosynthesis protein LysW [K05826]
